Pentose phosphate pathway - Halorussus salilacus
KEGG pathway hayc00030
Organism: Halorussus salilacus (Prokaryotes > Archaea > Methanobacteriota > Halorussus)
Projected from a reference pathway through KEGG orthologs, so not all of it need apply to this organism.
Class: Metabolism > Carbohydrate metabolism

[Semi-phosphorylative Entner-Doudoroff pathway, gluconate/galactonate => glycerate-3P (module M00633, partly present)]
Step 1: D-Gluconic acid => 2-Dehydro-3-deoxy-D-gluconate. D-Gluconic acid <=> 2-Dehydro-3-deoxy-D-gluconate + H2O (R01538, EC 4.2.1.140). Catalysed by gluconate/galactonate dehydratase: NGM10_04450.
Step 2: 2-Dehydro-3-deoxy-D-gluconate => 2-Dehydro-3-deoxy-6-phospho-D-gluconate. ATP + 2-Dehydro-3-deoxy-D-gluconate <=> ADP + 2-Dehydro-3-deoxy-6-phospho-D-gluconate (R01541, EC 2.7.1.178). Catalysed by 2-dehydro-3-deoxyglucono/galactono-kinase: NGM10_06805.
Step 3: 2-Dehydro-3-deoxy-6-phospho-D-gluconate <=> D-Glyceraldehyde 3-phosphate + Pyruvate. Reaction R05605. No gene is listed for this step.
Step 4: New starting compound: D-Galactonate => 2-Dehydro-3-deoxy-D-galactonate. D-Galactonate <=> 2-Dehydro-3-deoxy-D-galactonate + H2O (R03033, EC 4.2.1.140). Catalysed by gluconate/galactonate dehydratase: NGM10_04450.
Step 5: 2-Dehydro-3-deoxy-D-galactonate => 2-Dehydro-3-deoxy-6-phospho-D-galactonate. Reaction R03387. No gene is listed for this step.
Step 6: 2-Dehydro-3-deoxy-6-phospho-D-galactonate => D-Glyceraldehyde 3-phosphate. Reaction R01064. No gene is listed for this step.
Step 7: D-Glyceraldehyde 3-phosphate => 3-Phospho-D-glycerate. D-Glyceraldehyde 3-phosphate + NADP+ + H2O <=> 3-Phospho-D-glycerate + NADPH + H+ (R01058, EC 1.2.1.90). Catalysed by glyceraldehyde-3-phosphate dehydrogenase [NAD(P)+]: NGM10_01350. Alternatively: D-Glyceraldehyde 3-phosphate + NAD+ + H2O <=> 3-Phospho-D-glycerate + NADH + H+ (R10860, EC 1.2.1.90). Catalysed by glyceraldehyde-3-phosphate dehydrogenase [NAD(P)+]: NGM10_01350.

[Pentose phosphate pathway, oxidative phase, glucose-6P => ribulose-5P (module M00006, partly present)]
Step 1: beta-D-Glucose 6-phosphate => D-Glucono-1,5-lactone 6-phosphate. beta-D-Glucose 6-phosphate + NAD+ <=> D-Glucono-1,5-lactone 6-phosphate + NADH + H+ (R10907, EC 1.1.1.388). Catalysed by NAD+ dependent glucose-6-phosphate dehydrogenase: NGM10_00575, NGM10_07300.
Step 2: D-Glucono-1,5-lactone 6-phosphate => 6-Phospho-D-gluconate. Reaction R02035. No gene is listed for this step.
Step 3: 6-Phospho-D-gluconate => D-Ribulose 5-phosphate. 6-Phospho-D-gluconate + NADP+ <=> D-Ribulose 5-phosphate + CO2 + NADPH + H+ (R01528, EC 1.1.1.44). Catalysed by 6-phosphogluconate dehydrogenase: gnd (NGM10_06695). Alternatively: 6-Phospho-D-gluconate + NAD+ <=> D-Ribulose 5-phosphate + CO2 + NADH + H+ (R10221, EC 1.1.1.343). Catalysed by 6-phosphogluconate dehydrogenase: gnd.

[Further reactions]
  D-Ribulose 5-phosphate <=> D-Ribose 5-phosphate. D-Ribose 5-phosphate <=> D-Ribulose 5-phosphate (R01056, EC 5.3.1.6). Catalysed by ribose 5-phosphate isomerase A: rpiA (NGM10_07550).
  D-Fructose 6-phosphate <=> alpha-D-Glucose 6-phosphate. alpha-D-Glucose 6-phosphate <=> D-Fructose 6-phosphate (R13199, EC 5.3.1.9). Catalysed by glucose-6-phosphate isomerase: NGM10_12300.
  alpha-D-Glucose 6-phosphate <=> beta-D-Glucose 6-phosphate (R02739, EC 5.3.1.9). Catalysed by glucose-6-phosphate isomerase: NGM10_12300.
  D-Fructose 1,6-bisphosphate <=> D-Glyceraldehyde 3-phosphate. D-Fructose 1,6-bisphosphate <=> Glycerone phosphate + D-Glyceraldehyde 3-phosphate (R01068, EC 4.1.2.13). Catalysed by fructose-bisphosphate aldolase, class I: NGM10_00615; fructose-bisphosphate aldolase / 2-amino-3,7-dideoxy-D-threo-hept-6-ulosonate synthase: NGM10_05020.
  D-Ribose 5-phosphate <=> 5-Phospho-alpha-D-ribose 1-diphosphate. ATP + D-Ribose 5-phosphate <=> AMP + 5-Phospho-alpha-D-ribose 1-diphosphate (R01049, EC 2.7.6.1). Catalysed by ribose-phosphate pyrophosphokinase: NGM10_09730.
  D-Glyceraldehyde => D-Glycerate. D-Glyceraldehyde + H2O + Oxidized ferredoxin <=> D-Glycerate + H+ + Reduced ferredoxin (R08571, EC 1.2.7.5). Catalysed by aldehyde:ferredoxin oxidoreductase: NGM10_01435, NGM10_09145, NGM10_10425, NGM10_11405.
  D-Fructose 1,6-bisphosphate => D-Fructose 6-phosphate. D-Fructose 1,6-bisphosphate + H2O <=> D-Fructose 6-phosphate + Orthophosphate (R00762, EC 3.1.3.11). Catalysed by fructose-1,6-bisphosphatase I: NGM10_00620.
  alpha-D-Glucose 6-phosphate <=> beta-D-Fructose 6-phosphate (R02740, EC 5.3.1.9). Catalysed by glucose-6-phosphate isomerase: NGM10_12300.
  D-Gluconic acid => 2-Keto-D-gluconic acid. D-Gluconic acid + FAD <=> 2-Keto-D-gluconic acid + FADH2 (R01741, EC 1.1.99.3). Catalysed by gluconate 2-dehydrogenase alpha chain: NGM10_16995; gluconate 2-dehydrogenase gamma chain: NGM10_16990.
  D-Glycerate => 2-Phospho-D-glycerate. D-Glycerate + ATP <=> 2-Phospho-D-glycerate + ADP (R08572, EC 2.7.1.165). Catalysed by glycerate 2-kinase: NGM10_17015.
  D-Glucose => D-Glucono-1,5-lactone. D-Glucose + Quinone <=> D-Glucono-1,5-lactone + Hydroquinone (R00305, EC 1.1.5.9). Catalysed by glucose dehydrogenase: NGM10_00800.
  alpha-D-Ribose 1-phosphate <=> D-Ribose 5-phosphate (R01057, EC 5.4.2.2, 5.4.2.7). Catalysed by phosphomannomutase / phosphoglucomutase: glmM (NGM10_09745); phosphopentomutase: NGM10_03345.
  2-Deoxy-D-ribose 1-phosphate <=> 2-Deoxy-D-ribose 5-phosphate (R02749, EC 5.4.2.7). Catalysed by phosphopentomutase: NGM10_03345.
  2-Deoxy-D-ribose 5-phosphate <=> D-Glyceraldehyde 3-phosphate. 2-Deoxy-D-ribose 5-phosphate <=> D-Glyceraldehyde 3-phosphate + Acetaldehyde (R01066, EC 4.1.2.4). Catalysed by deoxyribose-phosphate aldolase: deoC (NGM10_11225).
  D-Ribose 1,5-bisphosphate <=> D-Ribulose 1,5-bisphosphate (R10555, EC 5.3.1.29). Catalysed by ribose 1,5-bisphosphate isomerase: NGM10_11220.
  alpha-D-Ribose 1-phosphate => D-Ribose 1,5-bisphosphate. alpha-D-Ribose 1-phosphate + ATP <=> D-Ribose 1,5-bisphosphate + ADP (R13089, EC 2.7.1.239). Catalysed by alpha-D-ribose-1-phosphate 5-kinase (ATP): NGM10_11200.

[Other genes on the map]
  NGM10_04480: glucose 1-dehydrogenase [K22969; EC 1.1.1.47]

[Modules complete in this genome]
  PRPP biosynthesis, ribose-5P => PRPP (M00005)
